Carbohydrate-active enzymes of one genome, by CAZy family (locus or protein name [GenBank protein]).
Glycoside Hydrolases (GH) in 19 proteins; GlycosylTransferases (GT) in 27 proteins; Carbohydrate Esterases (CE) in 6 proteins; Carbohydrate-Binding Modules (CBM) in 4 proteins

GH3 (1): KPHES18088_20300 [BFN18029.1]
GH13 (3): KPHES18088_09520 [BFN16951.1]; KPHES18088_00600 [BFN16059.1]; KPHES18088_00880 [BFN16087.1]
GH15 (1): KPHES18088_21280 [BFN18127.1]
GH18 (1): KPHES18088_19840 [BFN17983.1]
GH25 (1): KPHES18088_00890 [BFN16088.1]
GH32 (1): KPHES18088_08800 [BFN16879.1]
GH33 (1): KPHES18088_04770 [BFN16476.1]
GH76 (1): KPHES18088_19530 [BFN17952.1]
GH77 (1): KPHES18088_16300 (MalQ) [BFN17629.1]
GH183 (1): KPHES18088_02820 [BFN16281.1]
GHnc (4): KPHES18088_08030 [BFN16802.1]; KPHES18088_06820 [BFN16681.1]; KPHES18088_07700 [BFN16769.1]; KPHES18088_07020 [BFN16701.1]
GT2 (4): KPHES18088_01510 [BFN16150.1]; KPHES18088_20570 [BFN18056.1]; KPHES18088_05990 [BFN16598.1]; KPHES18088_11290 [BFN17128.1]
GT4 (6): KPHES18088_12910 [BFN17290.1]; KPHES18088_08820 (GlgA) [BFN16881.1]; KPHES18088_15290 (PimB) [BFN17528.1]; KPHES18088_03870 [BFN16386.1]; KPHES18088_03450 (MshA) [BFN16344.1]; KPHES18088_20360 [BFN18035.1]
GT20 (1): KPHES18088_18410 [BFN17840.1]
GT28 (1): KPHES18088_15060 (MurG) [BFN17505.1]
GT35 (1): KPHES18088_14590 (MalP) [BFN17458.1]
GT39 (1): KPHES18088_07640 [BFN16763.1]
GT51 (2): KPHES18088_02880 [BFN16287.1]; KPHES18088_21340 [BFN18133.1]
GT53 (1): KPHES18088_01420 [BFN16141.1]
GT81 (1): KPHES18088_08760 [BFN16875.1]
GT85 (1): KPHES18088_01430 [BFN16142.1]
GT87 (3): KPHES18088_20970 [BFN18096.1]; KPHES18088_20520 [BFN18051.1]; KPHES18088_19100 [BFN17909.1]
GT89 (1): KPHES18088_20540 (AftB) [BFN18053.1]
GT119 (2): KPHES18088_00420 [BFN16041.1]; KPHES18088_15070 [BFN17506.1]
GTnc (2): KPHES18088_02510 [BFN16250.1]; KPHES18088_13010 (AftC) [BFN17300.1]
CE1 (2): KPHES18088_20510 [BFN18050.1]; KPHES18088_20530 [BFN18052.1]
CE4 (1): KPHES18088_17400 [BFN17739.1]
CE9 (1): KPHES18088_21590 [BFN18158.1]
CE14 (2): KPHES18088_08630 (MshB) [BFN16862.1]; KPHES18088_08140 (McA) [BFN16813.1]
CBM42 (1): KPHES18088_02610 [BFN16260.1]
CBM48+GH13 (3): KPHES18088_07940 [BFN16793.1]; KPHES18088_14790 (GlgX) [BFN17478.1]; KPHES18088_09510 (GlgB) [BFN16950.1]

Name of this entry: Corynebacterium ulcerans KPHES-18088.